A KEGG organism pathway
Organism: Flavobacterium anhuiense (Prokaryotes > Bacteria > Bacteroidota > Flavobacterium)
Derived from the reference map by orthology, which does not show that the pathway is active here.

## Interactions and regulation (reference wiring, genes placed by orthology)
- Orthophosphate is linked to phoR_2/senX3/yycG (relation type not given).
- phoR_2/senX3/yycG activates phoP_1 by phosphorylation.
- phoP_1 induces expression of phoA.
- Potassium cation activates kdpD.

## Genes
- phoR_2 (BB050_01975): Alkaline phosphatase synthesis sensor protein PhoR [K07636; EC 2.7.13.3]
- senX3 (BB050_02598): Signal-transduction histidine kinase senX3 [K07636; EC 2.7.13.3]
- yycG (BB050_04281): Sensor histidine kinase YycG [K07636; EC 2.7.13.3]
- phoP_1 (BB050_01974): Alkaline phosphatase synthesis transcriptional regulatory protein PhoP [K07658]
- phoA (BB050_00580): Alkaline phosphatase 4 precursor [K01077; EC 3.1.3.1]
- phoC (BB050_00981): Major phosphate-irrepressible acid phosphatase precursor [K09474; EC 3.1.3.2]
- kdpD (BB050_00631): Sensor protein KdpD [K07646; EC 2.7.13.3]
- kdpA (BB050_00627): Potassium-transporting ATPase A chain [K01546]
- kdpB (BB050_00628): Potassium-transporting ATPase B chain [K01547; EC 7.2.2.6]
- kdpC (BB050_00629): Potassium-transporting ATPase C chain [K01548]
- ctaA_1 (BB050_02659): Heme A synthase [K02259; EC 1.17.99.9]
- dnaA (BB050_02509): Chromosomal replication initiator protein DnaA [K02313]
- ddpX (BB050_02989): D-alanyl-D-alanine dipeptidase [K08641; EC 3.4.13.22]
- srrA_2 (BB050_04121): Transcriptional regulatory protein SrrA [K18987]
- kinA (BB050_01021): Sporulation kinase A [K13532; EC 2.7.13.3]
- degU_2 (BB050_02963): Transcriptional regulatory protein DegU [K07684]
- BB050_02723: transcriptional regulator RcsB [K07687]
- glnA (BB050_00296): Glutamine synthetase [K01915; EC 6.3.1.2]
- glnII (BB050_00297): Glutamine synthetase 2 [K01915; EC 6.3.1.2]
- zraR_1 (BB050_01910): Transcriptional regulatory protein ZraR [K07713]
- BB050_02977: putative acetyl-CoA acyltransferase [K00626; EC 2.3.1.9]
- fadI (BB050_04161): 3-ketoacyl-CoA thiolase [K00626; EC 2.3.1.9]
- dctA_3 (BB050_03064): C4-dicarboxylate transport protein [K11103]
- rpoN (BB050_01939): RNA polymerase sigma-54 factor [K03092]
- cheR (BB050_04184): Chemotaxis protein methyltransferase [K00575; EC 2.1.1.80]
- cheR2_1 (BB050_02783): Chemotaxis protein methyltransferase Cher2 [K13924; EC 2.1.1.80, 3.1.1.61]
- cheR2_2 (BB050_03957): Chemotaxis protein methyltransferase Cher2 [K13924; EC 2.1.1.80, 3.1.1.61]
- cheB_2 (BB050_04183): Chemotaxis response regulator protein-glutamate methylesterase [K03412; EC 3.1.1.61, 3.5.1.44]
- cyt (BB050_01648): Cytochrome c-552 precursor [K08738]
- BB050_00120: hypothetical protein [K15862; EC 7.1.1.9]
- BB050_00119: Cbb3-type cytochrome oxidase component FixQ [K00407]
- fixP (BB050_00118): Cbb3-type cytochrome c oxidase subunit FixP [K00406]
- cydA (BB050_02689): Cytochrome bd-I ubiquinol oxidase subunit 1 [K00425; EC 7.1.1.7]
- appB (BB050_02690): Cytochrome bd-II ubiquinol oxidase subunit 2 [K00426; EC 7.1.1.7]
- bepC (BB050_00939): Outer membrane efflux protein BepC precursor [K12340]
- BB050_01269: outer membrane channel protein [K12340]
- tolC (BB050_01366): Outer membrane protein TolC precursor [K12340]
- BB050_02665: multidrug resistance outer membrane protein MdtQ [K12340]
- BB050_02792: outer membrane channel protein [K12340]
- BB050_03201: Outer membrane efflux protein [K12340]
- BB050_03851: outer membrane channel protein [K12340]
- BB050_04021: Outer membrane efflux protein [K12340]
- BB050_02156: Polysaccharide biosynthesis/export protein [K01991]
- yfkJ (BB050_02508): Low molecular weight protein-tyrosine-phosphatase YfkJ [K25307; EC 3.1.3.48]
- ywqD (BB050_02157): Tyrosine-protein kinase YwqD [K16692; EC 2.7.10.3]
- pemA_1 (BB050_03237): Pectinesterase A precursor [K01051; EC 3.1.1.11]
- pemA_2 (BB050_03334): Pectinesterase A precursor [K01051; EC 3.1.1.11]
- eglS (BB050_02617): Endoglucanase precursor [K01179; EC 3.2.1.4]
- sigW_1 (BB050_00584): ECF RNA polymerase sigma factor SigW [K23514]
- sigW_2 (BB050_00593): ECF RNA polymerase sigma factor SigW [K23514]
- sigW_7 (BB050_02359): ECF RNA polymerase sigma factor SigW [K23514]
- sigW_10 (BB050_02737): ECF RNA polymerase sigma factor SigW [K23514]
- sigW_11 (BB050_02801): ECF RNA polymerase sigma factor SigW [K23514]
- sigL_1 (BB050_03289): ECF RNA polymerase sigma factor SigL [K23514]
- sigL_2 (BB050_03869): ECF RNA polymerase sigma factor SigL [K23514]
- sigL_3 (BB050_04168): ECF RNA polymerase sigma factor SigL [K23514]
- BB050_00583: fec operon regulator FecR [K07165]
- BB050_02738: fec operon regulator FecR [K07165]
- BB050_02802: fec operon regulator FecR [K07165]
- BB050_03938: fec operon regulator FecR [K07165]

This pathway is Two-component system - Flavobacterium anhuiense.
KEGG pathway fjg02020
Class: Environmental Information Processing > Signal transduction

Two-component signal transduction systems enable bacteria to sense, respond, and adapt to changes in their environment or in their intracellular state. Each two-component system consists of a sensor protein-histidine kinase (HK) and a response regulator (RR). In the prototypical two-component pathway, the sensor HK phosphorylates its own conserved His residue in response to a signal(s) in the environment. Subsequently, the phosphoryl group of HK is transferred onto a specific Asp residue on the RR. The activated RR can then effect changes in cellular physiology, often by regulating gene expression. Two-component pathways thus often enable cells to sense and respond to stimuli by inducing changes in transcription.
